L-lysine biosynthesis via DAP pathway in Ornithinimicrobium avium

Class: Amino-acid biosynthesis. Proteins placed by automatic annotation (unreviewed entries).

Sub-pathway: (S)-tetrahydrodipicolinate from L-aspartate
Step 1 of 4: aspartate kinase (EC 2.7.2.4). Genes: DV701_00105 (A0A345NIE5)
  L-aspartate + ATP = 4-phospho-L-aspartate + ADP [RHEA:23776]
Step 2 of 4: aspartate-semialdehyde dehydrogenase (EC 1.2.1.11). Genes: asd (DV701_00100, A0A345NRW0)
  L-aspartate 4-semialdehyde + phosphate + NADP(+) = 4-phospho-L-aspartate + NADPH + H(+) [RHEA:24284]
Step 3 of 4: 4-hydroxy-tetrahydrodipicolinate synthase (EC 4.3.3.7). Genes: dapA (DV701_10145, A0A345NN23)
  L-aspartate 4-semialdehyde + pyruvate = (2S,4S)-4-hydroxy-2,3,4,5-tetrahydrodipicolinate + H2O + H(+) [RHEA:34171]
